RNA biosynthesis > RNA polymerase II-dependent transcription > transcription co-activation > SAGA complex > SPT recruitment module > component HAF/TAF1
Utricularia gibba, MapMan bin assignment (PLAZA 5.0)

Identifier: 15.3.4.3.3.4
Parent bin: RNA biosynthesis > RNA polymerase II-dependent transcription > transcription co-activation > SAGA complex > SPT recruitment module

Genes assigned to this bin (1):
- unitig_46.g18832
